One subsystem of AGORA2 Actinomyces sp HPA0247, a genome-scale metabolic model of Actinomyces sp HPA0247, version 2.01: 3 reactions and 2 genes.

1. Dimethylallyltranstransferase, EC 2.5.1.1
   Dimethylallyl diphosphate + Isopentenyl diphosphate => Geranyl diphosphate + Diphosphate  (cytosol)
   Genes: HMPREF1478_RS05455 and unknown genes

2. Geranyltranstransferase, EC 2.5.1.10
   Geranyl diphosphate + Isopentenyl diphosphate => Farnesyl diphosphate + Diphosphate  (cytosol)
   Genes: HMPREF1478_RS08040 or unknown genes and HMPREF1478_RS05455)

3. Farnesyltranstransferase, EC 2.5.1.29
   Farnesyl diphosphate + Isopentenyl diphosphate => 2-trans,6-trans,10-trans-geranylgeranyl diphosphate(3-) + Diphosphate  (cytosol)
   Genes: HMPREF1478_RS08040 or HMPREF1478_RS05455

Subsystem: Cholesterol metabolism